Purine nucleoside salvage in Mucilaginibacter xinganensis

Class: Purine metabolism. Proteins placed by automatic annotation (unreviewed entries).

Other members. Genes: MuYL_3845 (A0A223P140)
